# Protein modification > phosphorylation > TKL protein kinase superfamily > URK kinase families

Organism: Tripterygium wilfordii
Source: MapMan bin assignment (PLAZA 5.0)

Protein modification > phosphorylation > TKL protein kinase superfamily > URK kinase families > protein kinase (URK-1) (2):
TWI31G1190, TWI79G1316

Protein modification > phosphorylation > TKL protein kinase superfamily > URK kinase families > protein kinase (URK-2) (2):
- TWI36G0142
- TWI75G0105

Protein modification > phosphorylation > TKL protein kinase superfamily > URK kinase families > protein kinase (URK-3) (1):
TWI14G0275

Identifier: 18.4.1.29
Parent bin: Protein modification > phosphorylation > TKL protein kinase superfamily
Child terms with annotated genes: Protein modification > phosphorylation > TKL protein kinase superfamily > URK kinase families > protein kinase (URK-1) (2); Protein modification > phosphorylation > TKL protein kinase superfamily > URK kinase families > protein kinase (URK-2) (2); Protein modification > phosphorylation > TKL protein kinase superfamily > URK kinase families > protein kinase (URK-3) (1)
